One subsystem of Path2Models BMID000000142631, a genome-scale metabolic model of Candidatus Kinetoplastibacterium blastocrithidii (ex Strigomonas culicis): 5 reactions and 7 genes.
The model assigns no subsystems; reactions are grouped by the KEGG pathway of their KEGG reaction, so a group may be only a fragment of its pathway. Arrows are two-way because the pipeline did not curate directions.

1. R03898, EC 4.2.1.35
   H2O + citraconate(2-) ⇌ D-erythro-3-methylmalate(2-)  (intracellular)
   Genes: CKBE_00345 or CKBE_00346
   KEGG R03898

2. (2R,3S)-3-methylmalate:NAD+ oxidoreductase, EC 1.1.1.85, 1.1.1.n5
   NADH(2-) + CO(2) + 2-oxobutanoate ⇌ D-erythro-3-methylmalate(2-) + NAD(+)  (intracellular)
   Genes: CKBE_00347
   KEGG R00994

3. (R)-2-Methylmalate hydro-lyase, EC 4.2.1.35
   H2O + citraconate(2-) ⇌ D-citramalate(2-)  (intracellular)
   Genes: CKBE_00345 or CKBE_00346
   KEGG R03896

4. pyruvate:pyruvate acetaldehydetransferase (decarboxylating), EC 2.2.1.6, 4.1.3.18
   H(+) + 2 pyruvate ⇌ CO(2) + 2-acetyllactate  (intracellular)
   Genes: CKBE_00626 or CKBE_00627
   KEGG R00006, R00226

5. Itaconate:CoA ligase (ADP-forming), EC 6.2.1.5
   CoA + itaconate(2-) + ATP ⇌ itaconyl-CoA(5-) + ADP + phosphate  (intracellular)
   Genes: CKBE_00336 or CKBE_00337
   KEGG R02404

Genes: CKBE_00345, CKBE_00346, CKBE_00347, CKBE_00626, CKBE_00627, CKBE_00336, CKBE_00337

Subsystem: C5-Branched dibasic acid metabolism